Pyridoxal 5'-phosphate biosynthesis in Kitasatospora kifunensis

Class: Cofactor biosynthesis. Proteins placed by automatic annotation (unreviewed entries).

Member: pyridoxal 5'-phosphate synthase (glutamine hydrolyzing) (EC 4.3.3.6). Genes: pdxS (FHR34_005766, A0A7W7VY83)
  aldehydo-D-ribose 5-phosphate + D-glyceraldehyde 3-phosphate + L-glutamine = pyridoxal 5'-phosphate + L-glutamate + phosphate + 3 H2O + H(+) [RHEA:31507]
Member: pyridoxal 5'-phosphate synthase (glutamine hydrolyzing) (EC 4.3.3.6); glutaminase (EC 3.5.1.2). Genes: pdxT (FHR34_005767, A0A7W7VYJ9)
  aldehydo-D-ribose 5-phosphate + D-glyceraldehyde 3-phosphate + L-glutamine = pyridoxal 5'-phosphate + L-glutamate + phosphate + 3 H2O + H(+) [RHEA:31507]
  L-glutamine + H2O = L-glutamate + NH4(+) [RHEA:15889]
